MapMan bin: Chromatin organisation > histone chaperone activities > CAF1 histone chaperone complex
Species: Gossypium hirsutum
Database: MapMan bin assignment (PLAZA 5.0)
Identifier: 12.2.1
Parent bin: Chromatin organisation > histone chaperone activities
Child terms with annotated genes: Chromatin organisation > histone chaperone activities > CAF1 histone chaperone complex > component CAF1a/FAS1 (4); Chromatin organisation > histone chaperone activities > CAF1 histone chaperone complex > component CAF1b/FAS2 (3); Chromatin organisation > histone chaperone activities > CAF1 histone chaperone complex > component CAF1c/MSI (10)

Chromatin organisation > histone chaperone activities > CAF1 histone chaperone complex > component CAF1a/FAS1 (4):
- Gohir.D03G072500
- Gohir.A02G107108
- Gohir.D13G093500
- Gohir.A13G090000

Chromatin organisation > histone chaperone activities > CAF1 histone chaperone complex > component CAF1b/FAS2 (3):
Gohir.A11G221000, Gohir.A11G226902, Gohir.D11G230200

Chromatin organisation > histone chaperone activities > CAF1 histone chaperone complex > component CAF1c/MSI (10):
- Gohir.A01G002500
- Gohir.A05G030000
- Gohir.A06G072700
- Gohir.A06G190500
- Gohir.A13G012000
- Gohir.D01G002200
- Gohir.D05G031400
- Gohir.D06G071300
- Gohir.D06G198900
- Gohir.D13G013100
